Protoheme biosynthesis in Vibrio ordalii FS-238

Class: Porphyrin-containing compound metabolism. Proteins placed by automatic annotation (unreviewed entries).

Sub-pathway: protoheme from protoporphyrin-IX
Step 1 of 1: protoporphyrin ferrochelatase (EC 4.98.1.1); coproporphyrin ferrochelatase (EC 4.99.1.9). Genes: hemH (A1QS_07330, A0A853R3C3)
  heme b + 2 H(+) = protoporphyrin IX + Fe(2+) [RHEA:22584]
  Fe-coproporphyrin III + 2 H(+) = coproporphyrin III + Fe(2+) [RHEA:49572]

Not placed at a step:
Other members. Genes: A1QS_07690 (A0A853R308)
